Citrate cycle (TCA cycle) in Aliivibrio finisterrensis
Subsystem of Aliivibrio_finisterrensis_MAG_02_testmultiplegenomes (TheMEMOLab/SalmonMicrobialGenomeAtlas_SMGA), a genome-scale metabolic model of Aliivibrio finisterrensis. It holds 11 reactions and 11 genes.
The model file names no subsystems; reactions are grouped by the subsystem or pathway that their identifiers have in BiGG, VMH, KEGG or MetaCyc, so a group may be only a fragment of its pathway.

1. S malate NAD plus oxidoreductase (R_rxn00248), EC 1.1.1.299, 1.1.1.37
   NAD+ + L-Malate <=> H+ + NADH + Oxaloacetate  (cytosol)
   Genes: Aliivibrio_finisterrensis_MAG_02__testmultiplegenomes.RAST.CDS.2895

2. acetyl CoA oxaloacetate C acetyltransferase thioester hydrolysing (R_rxn00256), EC 2.3.3.1, 2.3.3.16, 2.3.3.3
   H2O + Acetyl-CoA + Oxaloacetate => H+ + CoA + Citrate  (cytosol)
   Genes: Aliivibrio_finisterrensis_MAG_02__testmultiplegenomes.RAST.CDS.2009

3. citrate hydro lyase cis aconitate forming (R_rxn00974), EC 4.2.1.3, 4.2.1.4
   Citrate <=> H2O + Cis-Aconitate  (cytosol)
   Genes: Aliivibrio_finisterrensis_MAG_02__testmultiplegenomes.RAST.CDS.139 or Aliivibrio_finisterrensis_MAG_02__testmultiplegenomes.RAST.CDS.3984 or Aliivibrio_finisterrensis_MAG_02__testmultiplegenomes.RAST.CDS.4194

4. isocitrate hydro lyase cis aconitate forming (R_rxn01388), EC 4.2.1.3
   Isocitrate <=> H2O + Cis-Aconitate  (cytosol)
   Genes: Aliivibrio_finisterrensis_MAG_02__testmultiplegenomes.RAST.CDS.4194 or Aliivibrio_finisterrensis_MAG_02__testmultiplegenomes.RAST.CDS.139 or Aliivibrio_finisterrensis_MAG_02__testmultiplegenomes.RAST.CDS.3984

5. Succinate CoA ligase ADP forming (R_rxn00285), EC 6.2.1.5
   ATP + CoA + Succinate <=> ADP + Phosphate + Succinyl-CoA  (cytosol)
   Genes: Aliivibrio_finisterrensis_MAG_02__testmultiplegenomes.RAST.CDS.2016 and Aliivibrio_finisterrensis_MAG_02__testmultiplegenomes.RAST.CDS.2017

6. succinyl CoA enzyme N6 dihydrolipoyllysine S succinyltransferase (R_rxn01872), EC 2.3.1.61
   Succinyl-CoA + Dihydrolipoamide <=> CoA + S-Succinyldihydrolipoamide  (cytosol)
   Genes: Aliivibrio_finisterrensis_MAG_02__testmultiplegenomes.RAST.CDS.2015

7. R03316 (R_rxn02376), EC 1.2.4.2
   3-Carboxy-1-hydroxypropyl-ThPP + Lipoamide <=> Thiamine diphosphate + S-Succinyldihydrolipoamide  (cytosol)
   Genes: Aliivibrio_finisterrensis_MAG_02__testmultiplegenomes.RAST.CDS.2014

8. R00621 (R_rxn00441), EC 1.2.4.2
   H+ + Thiamine diphosphate + 2-Oxoglutarate => CO2 + 3-Carboxy-1-hydroxypropyl-ThPP  (cytosol)
   Genes: Aliivibrio_finisterrensis_MAG_02__testmultiplegenomes.RAST.CDS.2014

9. S malate hydro lyase fumarate forming (R_rxn00799), EC 4.2.1.2
   L-Malate <=> H2O + Fumarate  (cytosol)
   Genes: Aliivibrio_finisterrensis_MAG_02__testmultiplegenomes.RAST.CDS.4560

10. Isocitrate NADP plus oxidoreductase (R_rxn01387), EC 1.1.1.42
   NADP+ + Isocitrate <=> H+ + NADPH + Oxalatosuccinate(3-)  (cytosol)
   Genes: Aliivibrio_finisterrensis_MAG_02__testmultiplegenomes.RAST.CDS.4413

11. oxalosuccinate carboxy lyase 2 oxoglutarate forming (R_rxn00199), EC 1.1.1.42, 4.1.1.-
   H+ + Oxalatosuccinate(3-) => CO2 + 2-Oxoglutarate  (cytosol)
   Genes: Aliivibrio_finisterrensis_MAG_02__testmultiplegenomes.RAST.CDS.4413